AGORA2 Paeniclostridium sordellii SSCC37615: Urea cycle
Organism: Paeniclostridium sordellii SSCC37615
4 reactions and 4 genes.
Reactions are grouped by the subsystem they have in other AGORA2 strains.

1. Arginase (ARGN), EC 3.5.3.1
   L-arginine + Water -> Ornithine + Urea  (cytoplasm)
   Genes: Paeniclostridium_sordellii_SSCC37615__.RAST.CDS.111

2. ornithine carbamoyltransferase (OCBT), EC 2.1.3.3
   Carbamoyl phosphate + Ornithine <-> L-citrulline + proton + hydrogenphosphate  (cytoplasm)
   Genes: Paeniclostridium_sordellii_SSCC37615__.RAST.CDS.1239 or Paeniclostridium_sordellii_SSCC37615__.RAST.CDS.405

3. L-Glutamate 5-Semialdehyde Dehydratase (Spontaneous) (G5SADs)
   L-Glutamate 5-semialdehyde -> 1-Pyrroline-5-carboxylate + Water + proton  (cytoplasm)

4. Spermidine Synthase (SPMS), EC 2.5.1.16
   S-Adenosylmethioninamine + Putrescine -> 5-Methylthioadenosine + proton + Spermidine  (cytoplasm)
   Genes: Paeniclostridium_sordellii_SSCC37615__.RAST.CDS.414